# Pbr020024.1 targets

Organism: Pyrus bretschneideri
Source: PlantRegMap
Method: promoter scan with the factor's binding motif, no further support

Genes with the motif in their promoter (689):
Pbr000021.1, Pbr000022.1, Pbr000123.1, Pbr000222.1, Pbr000247.1, Pbr000303.1, Pbr000329.1, Pbr000358.1, Pbr000397.1, Pbr000402.1, Pbr000490.1, Pbr000560.1, Pbr000591.1, Pbr000595.2, Pbr000625.1, Pbr000773.1, Pbr000793.1, Pbr000795.1, Pbr000823.1, Pbr000874.1, Pbr000875.1, Pbr000877.1, Pbr000919.1, Pbr000931.1, Pbr000976.1,
Pbr001001.1, Pbr001032.1, Pbr001063.1, Pbr001139.1, Pbr001183.1, Pbr001213.1, Pbr001234.1, Pbr001274.1, Pbr001286.1, Pbr001312.1, Pbr001319.1, Pbr001329.2, Pbr001371.1, Pbr001420.1, Pbr001444.1, Pbr001690.1, Pbr001691.1, Pbr001730.1, Pbr001834.1, Pbr002047.1, Pbr002240.1, Pbr002287.1, Pbr002332.1, Pbr002375.1, Pbr002408.1,
Pbr002413.1, Pbr002498.1, Pbr002517.1, Pbr002667.1, Pbr002672.1, Pbr002676.1, Pbr002677.1, Pbr002682.1, Pbr002771.1, Pbr002811.1, Pbr002885.1, Pbr003046.1, Pbr003103.1, Pbr003197.1, Pbr003248.1, Pbr003333.1, Pbr003337.1, Pbr003451.1, Pbr003479.1, Pbr003690.1, Pbr003789.1, Pbr003796.1, Pbr003929.1, Pbr004083.1, Pbr004130.1,
Pbr004227.1, Pbr004228.1, Pbr004248.1, Pbr004395.1, Pbr004445.1, Pbr004467.1, Pbr004662.1, Pbr004742.1, Pbr004809.1, Pbr004825.1, Pbr004891.1, Pbr004984.1, Pbr005046.1, Pbr005104.1, Pbr005109.1, Pbr005205.2, Pbr005209.1, Pbr005319.1, Pbr005405.1, Pbr005406.1, Pbr005445.1, Pbr005484.1, Pbr005539.1, Pbr005562.1, Pbr005574.1,
Pbr005702.1, Pbr005770.1, Pbr005785.1, Pbr005797.1, Pbr005842.1, Pbr005961.1, Pbr006056.1, Pbr006125.1, Pbr006146.1, Pbr006199.1, Pbr006409.1, Pbr006526.1, Pbr006561.1, Pbr006698.1, Pbr006855.1, Pbr006975.2, Pbr007063.1, Pbr007116.1, Pbr007129.1, Pbr007131.1, Pbr007195.1, Pbr007235.1, Pbr007271.1, Pbr007318.1, Pbr007390.2,
Pbr007780.1, Pbr007832.1, Pbr007900.1, Pbr007963.1, Pbr008185.1, Pbr008190.1, Pbr008256.1, Pbr008275.1, Pbr008278.1, Pbr008280.1, Pbr008293.1, Pbr008431.1, Pbr008484.1, Pbr008534.1, Pbr008583.1, Pbr008619.1, Pbr008627.1, Pbr008672.1, Pbr008685.1, Pbr008710.1, Pbr008713.1, Pbr008802.1, Pbr008822.1, Pbr008894.1, Pbr008900.1,
Pbr008910.2, Pbr009031.1, Pbr009169.1, Pbr009190.1, Pbr009212.1, Pbr009268.1, Pbr009308.1, Pbr009370.1, Pbr009372.1, Pbr009395.1, Pbr009396.1, Pbr009452.1, Pbr009466.1, Pbr009479.1, Pbr009481.1, Pbr009523.1, Pbr009526.1, Pbr009653.1, Pbr009671.1, Pbr009672.1, Pbr009953.1, Pbr010061.1, Pbr010120.1, Pbr010126.1, Pbr010171.1,
Pbr010227.1, Pbr010574.1, Pbr010609.1, Pbr010617.1, Pbr010628.1, Pbr010630.1, Pbr010667.1, Pbr010686.1, Pbr010792.1, Pbr010920.2, Pbr010971.1, Pbr011140.1, Pbr011145.1, Pbr011204.1, Pbr011347.1, Pbr011363.1, Pbr011468.1, Pbr011563.1, Pbr011585.2, Pbr011589.1, Pbr011856.1, Pbr011876.1, Pbr011881.1, Pbr011943.1, Pbr011971.1,
Pbr011989.1, Pbr012125.1, Pbr012238.1, Pbr012247.1, Pbr012265.1, Pbr012281.1, Pbr012343.1, Pbr012421.1, Pbr012494.1, Pbr012507.1, Pbr012525.1, Pbr012526.1, Pbr012582.1, Pbr012603.1, Pbr012637.1, Pbr012710.1, Pbr012735.1, Pbr012777.1, Pbr012832.1, Pbr012951.1, Pbr013030.1, Pbr013198.1, Pbr013366.1, Pbr013403.1, Pbr013470.1,
Pbr013484.1, Pbr013530.1, Pbr013546.2, Pbr013614.1, Pbr013654.1, Pbr013662.1, Pbr013679.1, Pbr013713.1, Pbr013721.1, Pbr013756.1, Pbr013766.1, Pbr013789.1, Pbr013825.1, Pbr013887.2, Pbr013949.1, Pbr014053.1, Pbr014125.1, Pbr014146.1, Pbr014179.1, Pbr014224.1, Pbr014250.1, Pbr014441.1, Pbr014483.1, Pbr014499.1, Pbr014500.1,
Pbr014615.1, Pbr014864.3, Pbr014877.1, Pbr014969.1, Pbr014976.1, Pbr015010.1, Pbr015025.1, Pbr015068.1, Pbr015070.1, Pbr015091.1, Pbr015098.1, Pbr015159.1, Pbr015175.2, Pbr015251.1, Pbr015293.1, Pbr015309.1, Pbr015499.1, Pbr015526.2, Pbr015545.1, Pbr015556.1, Pbr015576.1, Pbr015650.1, Pbr015740.1, Pbr015749.1, Pbr015819.1,
Pbr015824.1, Pbr015827.1, Pbr015902.1, Pbr015914.1, Pbr015921.1, Pbr015959.1, Pbr015993.1, Pbr016095.1, Pbr016108.1, Pbr016113.1, Pbr016169.1, Pbr016347.1, Pbr016404.1, Pbr016416.2, Pbr016430.1, Pbr016460.1, Pbr016494.1, Pbr016523.2, Pbr016597.1, Pbr016624.1, Pbr016743.1, Pbr016935.1, Pbr016998.1, Pbr016999.1, Pbr017169.1,
Pbr017241.1, Pbr017330.1, Pbr017373.1, Pbr017393.1, Pbr017573.1, Pbr017583.1, Pbr017586.1, Pbr017670.1, Pbr017682.1, Pbr017987.1, Pbr017994.1, Pbr018032.1, Pbr018052.1, Pbr018054.1, Pbr018169.1, Pbr018182.1, Pbr018190.1, Pbr018358.1, Pbr018411.1, Pbr018465.1, Pbr018495.1, Pbr018617.1, Pbr018642.1, Pbr018679.1, Pbr018938.1,
Pbr018940.1, Pbr019082.1, Pbr019091.1, Pbr019111.1, Pbr019182.1, Pbr019250.1, Pbr019305.1, Pbr019365.1, Pbr019370.1, Pbr019461.1, Pbr019478.1, Pbr019486.1, Pbr019493.1, Pbr019542.1, Pbr019573.3, Pbr019663.1, Pbr019758.1, Pbr019772.1, Pbr019825.1, Pbr019875.1, Pbr019881.1, Pbr020007.1, Pbr020034.1, Pbr020121.1, Pbr020180.1,
Pbr020209.1, Pbr020215.1, Pbr020229.1, Pbr020249.1, Pbr020603.1, Pbr020647.1, Pbr020655.1, Pbr020751.1, Pbr020925.1, Pbr020932.1, Pbr020947.1, Pbr021025.1, Pbr021033.1, Pbr021051.1, Pbr021087.1, Pbr021306.1, Pbr021307.1, Pbr021315.1, Pbr021425.1, Pbr021600.1, Pbr021707.1, Pbr021773.1, Pbr021832.2, Pbr021855.1, Pbr021889.1,
Pbr021897.1, Pbr021917.1, Pbr022068.1, Pbr022077.1, Pbr022179.2, Pbr022202.1, Pbr022229.1, Pbr022355.2, Pbr022473.1, Pbr022673.1, Pbr022754.1, Pbr022843.1, Pbr022875.1, Pbr023004.1, Pbr023055.1, Pbr023080.1, Pbr023086.1, Pbr023138.1, Pbr023428.1, Pbr023452.1, Pbr023550.1, Pbr023628.1, Pbr023712.1, Pbr023780.2, Pbr023902.1,
Pbr024063.1, Pbr024102.1, Pbr024135.1, Pbr024145.1, Pbr024157.1, Pbr024266.1, Pbr024318.1, Pbr024321.1, Pbr024390.1, Pbr024458.1, Pbr024482.1, Pbr024488.1, Pbr024506.1, Pbr024699.1, Pbr024744.1, Pbr024784.1, Pbr024912.1, Pbr025041.1, Pbr025176.1, Pbr025179.1, Pbr025198.1, Pbr025271.1, Pbr025295.1, Pbr025616.1, Pbr025685.1,
Pbr025779.1, Pbr025832.1, Pbr025930.1, Pbr025984.1, Pbr026375.1, Pbr026453.1, Pbr026527.1, Pbr026552.1, Pbr026571.1, Pbr026578.1, Pbr026651.1, Pbr026719.1, Pbr026761.1, Pbr026931.1, Pbr026982.1, Pbr027006.1, Pbr027098.1, Pbr027166.1, Pbr027217.2, Pbr027218.1, Pbr027283.2, Pbr027330.1, Pbr027336.1, Pbr027391.1, Pbr027639.1,
Pbr027850.1, Pbr027894.1, Pbr027988.1, Pbr028046.1, Pbr028219.1, Pbr028230.1, Pbr028283.1, Pbr028356.1, Pbr028441.1, Pbr028455.1, Pbr028469.1, Pbr028560.1, Pbr028575.2, Pbr028588.1, Pbr028735.1, Pbr028751.1, Pbr028760.1, Pbr028854.1, Pbr028967.1, Pbr028974.2, Pbr028994.1, Pbr029154.1, Pbr029246.1, Pbr029358.1, Pbr029372.1,
Pbr029402.1, Pbr029409.1, Pbr029539.1, Pbr029633.1, Pbr029661.1, Pbr029711.1, Pbr029931.1, Pbr029946.1, Pbr030028.1, Pbr030128.1, Pbr030206.1, Pbr030273.1, Pbr030347.1, Pbr030355.1, Pbr030373.1, Pbr030393.1, Pbr030479.1, Pbr030595.1, Pbr030646.2, Pbr030735.1, Pbr030776.1, Pbr030844.1, Pbr030867.1, Pbr030962.1, Pbr031068.1,
Pbr031162.1, Pbr031223.1, Pbr031310.1, Pbr031579.1, Pbr031635.1, Pbr031670.1, Pbr031689.1, Pbr031885.1, Pbr031944.1, Pbr032034.1, Pbr032046.1, Pbr032075.1, Pbr032514.1, Pbr032531.1, Pbr032585.3, Pbr032586.1, Pbr032614.1, Pbr032630.1, Pbr032816.1, Pbr032866.1, Pbr032916.1, Pbr033046.1, Pbr033117.1, Pbr033123.2, Pbr033132.1,
Pbr033143.1, Pbr033147.1, Pbr033302.2, Pbr033327.1, Pbr033328.1, Pbr033335.1, Pbr033378.1, Pbr033541.1, Pbr033705.1, Pbr033729.1, Pbr033757.1, Pbr033827.1, Pbr033901.1, Pbr033925.1, Pbr034006.1, Pbr034007.1, Pbr034016.1, Pbr034021.1, Pbr034049.1, Pbr034245.1, Pbr034262.2, Pbr034314.1, Pbr034327.1, Pbr034371.1, Pbr034730.1,
Pbr034733.1, Pbr034752.1, Pbr034789.1, Pbr034826.1, Pbr034871.1, Pbr035065.1, Pbr035093.1, Pbr035107.1, Pbr035153.1, Pbr035190.1, Pbr035238.1, Pbr035325.1, Pbr035524.1, Pbr035592.1, Pbr035773.1, Pbr035919.1, Pbr035922.1, Pbr035945.1, Pbr036052.1, Pbr036113.1, Pbr036119.1, Pbr036144.1, Pbr036218.1, Pbr036232.1, Pbr036272.1,
Pbr036344.1, Pbr036370.1, Pbr036377.1, Pbr036472.1, Pbr036582.1, Pbr036800.1, Pbr036815.1, Pbr036861.1, Pbr036866.1, Pbr036931.1, Pbr037018.1, Pbr037117.1, Pbr037145.1, Pbr037157.1, Pbr037181.2, Pbr037192.1, Pbr037313.1, Pbr037422.1, Pbr037438.1, Pbr037480.1, Pbr037483.1, Pbr037627.1, Pbr037651.1, Pbr037733.1, Pbr037782.1,
Pbr037886.1, Pbr037898.1, Pbr037977.1, Pbr037997.1, Pbr038061.1, Pbr038103.1, Pbr038318.1, Pbr038356.1, Pbr038363.1, Pbr038374.1, Pbr038375.1, Pbr038418.1, Pbr038466.1, Pbr038510.1, Pbr038558.1, Pbr038786.1, Pbr038926.1, Pbr038981.1, Pbr039010.1, Pbr039048.1, Pbr039067.1, Pbr039098.1, Pbr039271.1, Pbr039301.1, Pbr039417.1,
Pbr039475.1, Pbr039516.1, Pbr039555.1, Pbr039595.3, Pbr039672.1, Pbr039766.1, Pbr039787.1, Pbr039957.1, Pbr040012.1, Pbr040071.1, Pbr040224.1, Pbr040255.1, Pbr040312.1, Pbr040337.1, Pbr040358.1, Pbr040410.1, Pbr040411.1, Pbr040518.1, Pbr040540.1, Pbr040621.1, Pbr040625.1, Pbr040679.1, Pbr040716.4, Pbr040747.1, Pbr040772.1,
Pbr040922.1, Pbr040956.1, Pbr041095.1, Pbr041174.1, Pbr041275.2, Pbr041313.1, Pbr041321.1, Pbr041371.1, Pbr041397.1, Pbr041419.1, Pbr041437.1, Pbr041476.1, Pbr041479.1, Pbr041606.1, Pbr041615.1, Pbr041663.1, Pbr041681.1, Pbr041695.1, Pbr041714.1, Pbr041728.1, Pbr041739.1, Pbr041743.1, Pbr041857.1, Pbr041918.1, Pbr041946.1,
Pbr041948.1, Pbr042022.1, Pbr042231.1, Pbr042476.2, Pbr042572.1, Pbr042616.1, Pbr042647.1, Pbr042682.1, Pbr042692.1, Pbr042701.1, Pbr042735.1, Pbr042767.1, Pbr042783.1, Pbr042922.1
